A KEGG organism pathway
Organism: Epilithonimonas vandammei (Prokaryotes > Bacteria > Bacteroidota > Epilithonimonas)
Derived from the reference map by orthology, which does not show that the pathway is active here.
Only part of this genome's gene assignments is listed here.

[Reactions]
- UDP-alpha-D-galactose <=> UDP-glucose. UDP-glucose <=> UDP-alpha-D-galactose (R00291, EC 5.1.3.2). Catalysed by UDP-glucose 4-epimerase: galE (EIB75_06820).
- D-Tagatose 6-phosphate <=> D-Tagatose 1,6-bisphosphate. D-Tagatose 6-phosphate + ATP <=> D-Tagatose 1,6-bisphosphate + ADP (R03236, EC 2.7.1.11). Catalysed by 6-phosphofructokinase 1: pfkA (EIB75_05615).
- D-Tagatose 6-phosphate <=> D-Tagatose 1,6-bisphosphate. CTP + D-Tagatose 6-phosphate <=> CDP + D-Tagatose 1,6-bisphosphate (R03237, EC 2.7.1.11). Catalysed by 6-phosphofructokinase 1: pfkA.
- D-Tagatose 6-phosphate <=> D-Tagatose 1,6-bisphosphate. UTP + D-Tagatose 6-phosphate <=> UDP + D-Tagatose 1,6-bisphosphate (R03238, EC 2.7.1.11). Catalysed by 6-phosphofructokinase 1: pfkA.
- D-Tagatose 6-phosphate <=> D-Tagatose 1,6-bisphosphate. ITP + D-Tagatose 6-phosphate <=> IDP + D-Tagatose 1,6-bisphosphate (R03239, EC 2.7.1.11). Catalysed by 6-phosphofructokinase 1: pfkA.
- alpha-D-Glucose <=> alpha-D-Glucose 6-phosphate. ATP + alpha-D-Glucose <=> ADP + alpha-D-Glucose 6-phosphate (R01786, EC 2.7.1.2). Catalysed by glucokinase: EIB75_11460.
- D-Glucose 1-phosphate <=> alpha-D-Glucose 6-phosphate (R00959, EC 5.4.2.2). Catalysed by phosphoglucomutase: EIB75_07435.

The pathway described above: Galactose metabolism - Epilithonimonas vandammei
KEGG pathway eva00052
Class: Metabolism > Carbohydrate metabolism
